Organism: Priestia megaterium QM B1551. Proteins placed by automatic annotation (unreviewed entries).

Sub-pathway: acetyl-CoA from myo-inositol
Step 1 of 7: inositol 2-dehydrogenase (EC 1.1.1.18); D-chiro-inositol 1-dehydrogenase (EC 1.1.1.369). Genes: iolG (BMQ_3466, D5E0I8)
  myo-inositol + NAD(+) = scyllo-inosose + NADH + H(+) [RHEA:16949]
  1D-chiro-inositol + NAD(+) = scyllo-inosine + NADH + H(+) [RHEA:25832]
Step 2 of 7: myo-inosose-2 dehydratase (EC 4.2.1.44). Genes: iolE (BMQ_0492, D5DYQ7), iolE (BMQ_3477, D5E0J9)
  scyllo-inosose = 3D-3,5/4-trihydroxycyclohexane-1,2-dione + H2O [RHEA:14065]
Step 3 of 7: 3D-(3,5/4)-trihydroxycyclohexane-1,2-dione acylhydrolase (decyclizing) (EC 3.7.1.22). Genes: iolD (BMQ_0491, D5DYQ6), iolD (BMQ_3471, D5E0J3)
  3D-3,5/4-trihydroxycyclohexane-1,2-dione + H2O = 5-deoxy-D-glucuronate + H(+) [RHEA:25836]
Step 5 of 7: 5-dehydro-2-deoxygluconokinase (EC 2.7.1.92). Genes: iolC (BMQ_0489, D5DYQ4), iolC (BMQ_3469, D5E0J1)
  5-dehydro-2-deoxy-D-gluconate + ATP = 6-phospho-5-dehydro-2-deoxy-D-gluconate + ADP + H(+) [RHEA:13497]
Step 7 of 7: methylmalonate-semialdehyde dehydrogenase (CoA acylating) (EC 1.2.1.27). Genes: mmsA (BMQ_4418, D5DRP9), mmsA (BMQ_0490, D5DYQ5), mmsA (BMQ_3468, D5E0J0)
  3-oxopropanoate + NAD(+) + CoA + H2O = hydrogencarbonate + acetyl-CoA + NADH + H(+) [RHEA:76615]
  2-methyl-3-oxopropanoate + NAD(+) + CoA + H2O = propanoyl-CoA + hydrogencarbonate + NADH + H(+) [RHEA:20804]

Pathway: myo-inositol degradation into acetyl-CoA (polyol metabolism) in Priestia megaterium QM B1551.
